# Propanoate metabolism - Bufo gargarizans (Asiatic toad)
KEGG pathway bgar00640
Organism: Bufo gargarizans (Asiatic toad) (Eukaryotes > Animals > Amphibians > Anura)
The steps and any description are KEGG's general ones. This genome's genes are matched to them by orthology.
Class: Metabolism > Carbohydrate metabolism

Propanoyl-CoA metabolism, propanoyl-CoA => succinyl-CoA (module M00741, complete in this genome)
Step 1: Propanoyl-CoA => (S)-Methylmalonyl-CoA. ATP + Propanoyl-CoA + HCO3- <=> ADP + Orthophosphate + (S)-Methylmalonyl-CoA (R01859, EC 6.4.1.3). Catalysed by propionyl-CoA carboxylase alpha subunit: PCCA (122932152); propionyl-CoA carboxylase beta subunit: PCCB (122934440).
Step 2: (S)-Methylmalonyl-CoA <=> (R)-Methylmalonyl-CoA. (R)-Methylmalonyl-CoA <=> (S)-Methylmalonyl-CoA (R02765, EC 5.1.99.1). Catalysed by methylmalonyl-CoA/ethylmalonyl-CoA epimerase: MCEE (122929672).
Step 3: (R)-Methylmalonyl-CoA <=> Succinyl-CoA (R00833, EC 5.4.99.2). Catalysed by methylmalonyl-CoA mutase: MMUT (122934241).

Malonate semialdehyde pathway, propanoyl-CoA => acetyl-CoA (module M00013, partly present)
Step 1: Propanoyl-CoA <=> Propenoyl-CoA. Electron-transferring flavoprotein + Propanoyl-CoA <=> Reduced electron-transferring flavoprotein + Propenoyl-CoA (R04432, EC 1.3.8.1). Catalysed by butyryl-CoA dehydrogenase: ACADS (122924401). Alternatively: Propanoyl-CoA + Oxygen <=> Propenoyl-CoA + Hydrogen peroxide (R12356, EC 1.3.3.6). Catalysed by acyl-CoA oxidase: ACOX3 (122939670), ACOX1 (122939833).
Step 2: Propenoyl-CoA <=> 3-Hydroxypropionyl-CoA. 3-Hydroxypropionyl-CoA <=> Propenoyl-CoA + H2O (R03045, EC 4.2.1.17). Catalysed by enoyl-CoA hydratase: 122920496, 122920699; enoyl-CoA hydratase / 3-hydroxyacyl-CoA dehydrogenase / 3,2-trans-enoyl-CoA isomerase: EHHADH (122945387); enoyl-CoA hydratase / long-chain 3-hydroxyacyl-CoA dehydrogenase: HADHA (122933725).
Step 3: 3-Hydroxypropionyl-CoA => 3-Hydroxypropanoate. 3-Hydroxypropanoate + CoA <=> 3-Hydroxypropionyl-CoA + H2O (R03158, EC 3.1.2.4). Catalysed by 3-hydroxyisobutyryl-CoA hydrolase: HIBCH (122945835).
Step 4: 3-Hydroxypropanoate <=> 3-Oxopropanoate. Reaction R01608. No gene is listed for this step.
Step 5: 3-Oxopropanoate => Acetyl-CoA. 3-Oxopropanoate + CoA + NAD+ <=> Acetyl-CoA + CO2 + NADH + H+ (R00705, EC 1.2.1.18, 1.2.1.27). Catalysed by malonate-semialdehyde dehydrogenase (acetylating) / methylmalonate-semialdehyde dehydrogenase: ALDH6A1 (122921582). Alternatively: 3-Oxopropanoate + CoA + NADP+ <=> Acetyl-CoA + CO2 + NADPH + H+ (R00706, EC 1.2.1.18). Catalysed by malonate-semialdehyde dehydrogenase (acetylating) / methylmalonate-semialdehyde dehydrogenase: ALDH6A1.

Further reactions
- Propanoyl-CoA <=> Propionyladenylate. Propionyladenylate + CoA <=> AMP + Propanoyl-CoA (R00926, EC 6.2.1.1, 6.2.1.17). Catalysed by acetyl-CoA synthetase: 122934184, 122938510, ACSS2 (122940549); propionyl-CoA synthetase: ACSS3 (122928071).
- Propionyladenylate <=> Propanoate. ATP + Propanoate <=> Diphosphate + Propionyladenylate (R01354, EC 6.2.1.1, 6.2.1.17). Catalysed by acetyl-CoA synthetase: 122934184, 122938510, ACSS2; propionyl-CoA synthetase: ACSS3.
- Thiamin diphosphate + 2-Oxobutanoate => 2-(alpha-Hydroxypropyl)thiamine diphosphate. 2-Oxobutanoate + Thiamin diphosphate <=> 2-(alpha-Hydroxypropyl)thiamine diphosphate + CO2 (R10996, EC 1.2.4.4). Catalysed by 2-oxoisovalerate dehydrogenase E1 component subunit alpha: BCKDHA (122946354); 2-oxoisovalerate dehydrogenase E1 component subunit beta: BCKDHB (122934504).
- 2-(alpha-Hydroxypropyl)thiamine diphosphate + Enzyme N6-(lipoyl)lysine <=> Enzyme N6-(S-propyldihydrolipoyl)lysine + Thiamin diphosphate (R10997, EC 1.2.4.4). Catalysed by 2-oxoisovalerate dehydrogenase E1 component subunit alpha: BCKDHA; 2-oxoisovalerate dehydrogenase E1 component subunit beta: BCKDHB.
- Enzyme N6-(S-propyldihydrolipoyl)lysine => Enzyme N6-(dihydrolipoyl)lysine + Propanoyl-CoA. Propanoyl-CoA + Enzyme N6-(dihydrolipoyl)lysine <=> CoA + Enzyme N6-(S-propyldihydrolipoyl)lysine (R10998, EC 2.3.1.168). Catalysed by 2-oxoisovalerate dehydrogenase E2 component (dihydrolipoyl transacylase): DBT (122943309).
- Enzyme N6-(dihydrolipoyl)lysine => Enzyme N6-(lipoyl)lysine. Enzyme N6-(dihydrolipoyl)lysine + NAD+ <=> Enzyme N6-(lipoyl)lysine + NADH + H+ (R07618, EC 1.8.1.4). Catalysed by dihydrolipoyl dehydrogenase: DLD (122927889).
- beta-Alanine <=> 3-Oxopropanoate. beta-Alanine + 2-Oxoglutarate <=> 3-Oxopropanoate + L-Glutamate (R00908, EC 2.6.1.19). Catalysed by 4-aminobutyrate aminotransferase / (S)-3-amino-2-methylpropionate transaminase: ABAT (122944399).
- Acetyl-CoA => Malonyl-CoA. ATP + Acetyl-CoA + HCO3- <=> ADP + Orthophosphate + Malonyl-CoA (R00742, EC 6.4.1.2). Catalysed by acetyl-CoA carboxylase / biotin carboxylase 2: ACACB (122924353); acetyl-CoA carboxylase / biotin carboxylase 1: ACACA (122933246).
- Malonyl-CoA => Acetyl-CoA. Malonyl-CoA <=> Acetyl-CoA + CO2 (R00233, EC 4.1.1.9). Catalysed by malonyl-CoA decarboxylase: MLYCD (122920694).
- (S)-Methylmalonyl-CoA => Propanoyl-CoA. (S)-Methylmalonyl-CoA <=> Propanoyl-CoA + CO2 (R00923, EC 4.1.1.-). Catalysed by ethylmalonyl-CoA/methylmalonyl-CoA decarboxylase: ECHDC1 (122934623).
- (S)-Methylmalonate semialdehyde => Propanoyl-CoA. (S)-Methylmalonate semialdehyde + CoA + NAD+ <=> Propanoyl-CoA + CO2 + NADH + H+ (R00935, EC 1.2.1.27). Catalysed by malonate-semialdehyde dehydrogenase (acetylating) / methylmalonate-semialdehyde dehydrogenase: ALDH6A1.
- Succinate <=> Succinyl-CoA. GTP + Succinate + CoA <=> GDP + Orthophosphate + Succinyl-CoA (R00432, EC 6.2.1.4). Catalysed by succinyl-CoA synthetase alpha subunit: SUCLG1 (122941068); succinyl-CoA synthetase beta subunit: SUCLA2 (122931139), SUCLG2 (122943983).
- 2-Hydroxybutanoic acid <=> 2-Oxobutanoate. 2-Hydroxybutanoic acid + NAD+ <=> 2-Oxobutanoate + NADH + H+ (R01000, EC 1.1.1.27). Catalysed by L-lactate dehydrogenase: 122920187, 122928445.

Modules complete in this genome
- Propanoyl-CoA metabolism, propanoyl-CoA => succinyl-CoA (M00741)
